AGORA2 Lactobacillus animalis ERR2221327: genome-scale metabolic model of Lactobacillus animalis ERR2221327 (version 2.01)
AGORA2 reconstructs the metabolism of human-associated microbes: drafts from KBase/ModelSEED refined with the DEMETER pipeline (Heinken et al. 2023, PMID 36658342).

The model has 918 reactions, 847 metabolites and 517 genes. Metabolites by compartment: cytoplasm 726, extracellular 121.
Reactions are grouped by the subsystem they have in other AGORA2 strains.

Subsystems (reactions, genes):
- Exchange/demand reaction: 134, 110
- Transport, extracellular: 127, 91
- Glycerophospholipid metabolism: 107, 14
- Fatty acid synthesis: 98, 7
- Nucleotide interconversion: 51, 30
- Cell wall biosynthesis: 46, 21
- Glycolysis/gluconeogenesis: 27, 30
- Pyrimidine synthesis: 23, 14
- Peptide metabolism: 18, 2
- Starch and sucrose metabolism: 18, 11
- Pentose phosphate pathway: 17, 16
- Pyruvate metabolism: 14, 23
- Methionine and cysteine metabolism: 13, 13
- Aminosugar metabolism: 12, 14
- Ubiquinone and other terpenoid-quinone biosynthesis: 12, 0
- Purine synthesis: 11, 13
- Folate metabolism: 11, 7
- Terpenoid backbone biosynthesis: 11, 2
- Purine catabolism: 9, 11
- NAD metabolism: 9, 6
- Valine, leucine, and isoleucine metabolism: 8, 4
- Alanine and aspartate metabolism: 8, 9
- Glycine, serine, alanine, and threonine metabolism: 8, 7
- Vitamin B6 metabolism: 7, 5
- Arginine and proline metabolism: 7, 7
- CoA synthesis: 7, 5
- Respiration: 7, 11
- Citric acid cycle: 7, 3
- Galactose metabolism: 7, 9
- Vitamin B12 metabolism: 6, 0
- Fructose and mannose metabolism: 6, 6
- Squalene and cholesterol synthesis: 5, 5
- Plant polysaccharide degradation: 5, 4
- Nucleotide salvage pathway: 4, 4
- Lysine metabolism: 4, 3
- Pyrimidine catabolism: 4, 3
- Cholesterol metabolism: 4, 3
- Vitamin B2 metabolism: 4, 4
- Urea cycle: 3, 3
- Glutathione metabolism: 3, 6
- Glutamate metabolism: 3, 3
- Inositol phosphate metabolism: 3, 1
- Propanoate metabolism: 3, 6
- Benzoate degradation: 2, 2
- Pentose and glucuronate interconversions: 2, 2
- Butanoate metabolism: 2, 2
- Fatty acid oxidation: 2, 4
- Glyoxylate and dicarboxylate metabolism: 2, 2
- Thiamine metabolism: 2, 3
- Aminobenzoate degradation: 1, 1
- Biotin metabolism: 1, 3
- Heme synthesis: 1, 1
- Nucleotide sugar metabolism: 1, 1
- Lipopolysaccharide biosynthesis: 1, 1
- tRNA Charging: 1, 1
- Miscellaneous: 1, 0
- Oxidative phosphorylation: 1, 1
- Lipoate metabolism: 1, 1
- ROS detoxification: 1, 3
- Others: 1, 1
- Sulfur metabolism: 1, 3
- Tyrosine metabolism: 1, 3
- Unassigned: 1, 1
- Reactions with no subsystem: 1, 0